One subsystem of AGORA2 Campylobacter hominis ATCC BAA 381, a genome-scale metabolic model of Campylobacter hominis ATCC BAA 381, version 2.01: 7 reactions and 5 genes.

reaction | equation | compartment | EC | gene rule | PMID
NAD Kinase | ATP + NAD+ -> ADP + H+ + NADP+ | cytosol | 2.7.1.23 | 6666666.58932.peg.300 | -
NAD kinase (dTTP) | dTTP + NAD+ -> dTDP + H+ + NADP+ | cytosol | 2.7.1.23 | 6666666.58932.peg.300 | -
nicotinamidase | H2O + Nicotinamide -> Nicotinate + Ammonium | cytosol | 3.5.1.19 | 6666666.58932.peg.1757 | -
NAPRTase | H+ + Nicotinate + 5-Phospho-alpha-D-ribose 1-diphosphate -> Nicotinate D-ribonucleotide + Diphosphate | cytosol | 2.4.2.11 | 6666666.58932.peg.114 | -
Nicotinate-Nucleotide Adenylyltransferase | ATP + H+ + Nicotinate D-ribonucleotide -> Deamino-NAD+ + Diphosphate | cytosol | 2.7.7.1, 2.7.7.18 | 360107.7.748_4.peg | -
NAD synthase (nh3) | ATP + Deamino-NAD+ + Ammonium -> AMP + H+ + NAD+ + Diphosphate | cytosol | 6.3.1.5, 6.3.5.1 | 360107.7.984.peg | -
Nicotinate-nucleotide dimethylbenzimidazole phosphoribosyltransferase | 5,6-Dimethylbenzimidazole + Nicotinate D-ribonucleotide -> N1-(5-Phospho-alpha-D-ribosyl)-5,6-dimethylbenzimidazole + H+ + Nicotinate | cytosol | 2.4.2.21 | - | -

Genes: 6666666.58932.peg.300, 360107.7.984.peg, 6666666.58932.peg.114, 6666666.58932.peg.1757, 360107.7.748_4.peg

Subsystem: NAD metabolism